Valine, leucine and isoleucine biosynthesis in unclassified Prevotella (metagenomic species pangenome msp_0081)
Subsystem of Gut microbiome atlas model msp_0081, a genome-scale metabolic model of unclassified Prevotella (metagenomic species pangenome msp_0081). It holds 10 reactions.
The model file names no subsystems; reactions are grouped by the subsystem or pathway that their identifiers have in BiGG, VMH, KEGG or MetaCyc, so a group may be only a fragment of its pathway.

1. rxn00735, EC 1.1.1.85
   NADH + CO2 + 2-Oxobutyrate ⇌ NAD + D-erythro-3-Methylmalate  (cytosol)

2. rxn02751
   H2O + Citraconate ⇌ D-erythro-3-Methylmalate  (cytosol)

3. L-Valine:pyruvate aminotransferase, EC 2.6.1.66
   Pyruvate + L-Valine ⇌ L-Alanine + 3-Methyl-2-oxobutanoate  (cytosol)

4. 3-Carboxy-3-hydroxy-4-methylpentanoate 3-methyl-2-oxobutanoate-lyase, EC 2.3.3.13, 4.1.3.12
   H2O + Acetyl-CoA + 3-Methyl-2-oxobutanoate → CoA + H+ + 2-Isopropylmalate  (cytosol)

5. 2-Isopropylmalate hydro-lyase, EC 4.2.1.33
   2-Isopropylmalate ⇌ H2O + 2-Isopropylmaleate  (cytosol)

6. 3-Isopropylmalate hydro-lyase, EC 4.2.1.33
   3-Isopropylmalate ⇌ H2O + 2-Isopropylmaleate  (cytosol)

7. (R)-2-Methylmalate hydro-lyase, EC 4.2.1.35
   D-Citramalate ⇌ H2O + Citraconate  (cytosol)

8. 3-Isopropylmalate:NAD+ oxidoreductase, EC 1.1.1.85
   NAD + 3-Isopropylmalate ⇌ NADH + H+ + 2-isopropyl-3-oxosuccinate  (cytosol)

9. (R)-2,3-Dihydroxy-3-methylpentanoate hydro-lyase, EC 4.2.1.9
   2,3-Dihydroxy-3-methylvalerate → H2O + 3MOP  (cytosol)

10. 2-aceto-2-hydroxybutanoate synthase, EC 4.1.3.18
   Pyruvate + H+ + 2-Oxobutyrate → CO2 + 2-Aceto-2-hydroxybutanoate  (cytosol)